D-alanine biosynthesis in Algorimicrobium echini

Class: Amino-acid biosynthesis. Proteins placed by automatic annotation (unreviewed entries).

Sub-pathway: D-alanine from L-alanine
Step 1 of 1: alanine racemase (EC 5.1.1.1). Genes: SAMN04487989_101731 (A0A1I4ZCU3)
  L-alanine = D-alanine [RHEA:20249]
